Redox homeostasis > thiol-based redox regulation > thioredoxin activities > nucleoredoxin
Digitaria exilis, MapMan bin assignment (PLAZA 5.0)

Identifier: 10.4.3.8
Parent bin: Redox homeostasis > thiol-based redox regulation > thioredoxin activities

Genes assigned to this bin (10):
Dexi9A01G0032970, DexiUA01G0012390, Dexi7B01G0019000, Dexi9B01G0031760, Dexi9A01G0032980, Dexi5A01G0029640, Dexi5B01G0029820, Dexi9A01G0032960, Dexi9B01G0031770, Dexi7A01G0018340
